Nocardia asteroides NCTC11293
=============================

Carbohydrate-active enzymes of this genome, by CAZy family (locus or protein name [GenBank protein]).
Taxonomy ID: 1824
Lineage: cellular organisms; Bacteria; Bacillati; Actinomycetota; Actinomycetes; Mycobacteriales; Nocardiaceae; Nocardia
Glycoside Hydrolases (GH) in 36 proteins; GlycosylTransferases (GT) in 53 proteins; Carbohydrate Esterases (CE) in 14 proteins; Auxiliary Activitys (AA) in 1 proteins; Carbohydrate-Binding Modules (CBM) in 7 proteins

GH1
  NCTC11293_03907 (Bgla_1) [VEG35569.1]
  NCTC11293_05741 (Bgla_2) [VEG37380.1]
GH3
  NCTC11293_02181 (BglB) [VEG33866.1]
  NCTC11293_00514 [VEG31547.1]
GH13
  NCTC11293_02867 (TreY) [VEG34539.1]
  NCTC11293_02275 (MalL) [VEG33959.1]
  NCTC11293_01968 (GlgE) [VEG33660.1]
GH15
  NCTC11293_02386 [VEG34068.1]
  NCTC11293_03796 [VEG35458.1]
  NCTC11293_01216 [VEG32923.1]
GH23
  NCTC11293_05020 (Nlpd_2) [VEG36675.1]
GH25
  NCTC11293_00578 (AcM) [VEG31675.1]
GH39
  NCTC11293_03706 [VEG35369.1]
GH43
  NCTC11293_03817 [VEG35479.1]
GH57
  NCTC11293_05562 [VEG37205.1]
GH63
  NCTC11293_00576 [VEG31671.1]
GH65
  NCTC11293_03767 [VEG35429.1]
GH76
  NCTC11293_04129 [VEG35790.1]
  NCTC11293_00376 [VEG31355.1]
GH176
  NCTC11293_05395 [VEG37042.1]
GH183
  NCTC11293_00733 [VEG31979.1]
  NCTC11293_00457 [VEG31435.1]
GHnc
  NCTC11293_05639 [VEG37282.1]
  NCTC11293_02150 (YqbO) [VEG33837.1]
  NCTC11293_06036 [VEG37722.1]
  NCTC11293_02251 (Iap_2) [VEG33936.1]
  NCTC11293_06035 [VEG37720.1]
  NCTC11293_06235 [VEG38044.1]
  NCTC11293_05763 [VEG37395.1]
  NCTC11293_06092 [VEG37796.1]
  NCTC11293_03929 [VEG35590.1]
GHnc+GH183
  NCTC11293_03294 (Nlpd_1) [VEG34959.1]
GT1
  NCTC11293_03791 [VEG35453.1]
  NCTC11293_05207 [VEG36856.1]
  NCTC11293_03815 [VEG35477.1]
GT2
  NCTC11293_00366 (Kfoc_1) [VEG31345.1]
  NCTC11293_00956 [VEG32423.1]
  NCTC11293_00958 (Glft2_2) [VEG32425.1]
  NCTC11293_06439 (Kfoc_3) [VEG38423.1]
  NCTC11293_03702 (SpsA) [VEG35365.1]
  NCTC11293_00302 [VEG31283.1]
  NCTC11293_00961 (Glft1) [VEG32429.1]
  NCTC11293_05893 (Kfoc_2) [VEG37535.1]
  NCTC11293_05945 (WbbL) [VEG37599.1]
  NCTC11293_01406 (Arnc_1) [VEG33108.1]
  NCTC11293_00913 (Glft2_1) [VEG32341.1]
  NCTC11293_02800 (CrtQ) [VEG34473.1]
  NCTC11293_03091 (Arnc_2) [VEG34759.1]
GT4
  NCTC11293_03704 (Msha_3) [VEG35367.1]
  NCTC11293_02766 (Pimb_2) [VEG34439.1]
  NCTC11293_03465 [VEG35129.1]
  NCTC11293_03707 (Pima_2) [VEG35370.1]
  NCTC11293_03438 [VEG35102.1]
  NCTC11293_00524 (Pimb_1) [VEG31568.1]
  NCTC11293_06290 (PimC) [VEG38142.1]
  NCTC11293_00040 (MgtA) [VEG31024.1]
  NCTC11293_06043 (GlgA) [VEG37730.1]
  NCTC11293_05396 (Pima_4) [VEG37043.1]
  NCTC11293_03530 (Pima_1) [VEG35193.1]
  NCTC11293_05069 (Pima_3) [VEG36723.1]
  NCTC11293_00121 (Msha_1) [VEG31105.1]
  NCTC11293_05563 [VEG37206.1]
  NCTC11293_03698 (Msha_2) [VEG35361.1]
GT9
  NCTC11293_04355 (RfaF) [VEG36013.1]
GT20
  NCTC11293_01311 (OtsA) [VEG33020.1]
GT28
  NCTC11293_02818 (MurG) [VEG34490.1]
GT35
  NCTC11293_01971 [VEG33663.1]
GT39
  NCTC11293_06288 [VEG38138.1]
GT51
  NCTC11293_00614 (PonA) [VEG31747.1]
  NCTC11293_01079 (Pbpd_2) [VEG32645.1]
  NCTC11293_00606 (Pbpd_1) [VEG31731.1]
GT53
  NCTC11293_00932 (Embc_1) [VEG32379.1]
  NCTC11293_02835 (Embc_3) [VEG34507.1]
  NCTC11293_05668 (Embc_4) (fragment) [VEG37310.1]
  NCTC11293_00934 (Embc_2) [VEG32383.1]
GT81
  NCTC11293_06055 [VEG37745.1]
  NCTC11293_03880 [VEG35542.1]
GT85
  NCTC11293_00939 (AftA) [VEG32393.1]
GT87
  NCTC11293_01343 (fragment) [VEG33051.1]
  NCTC11293_06089 (Pime_2) [VEG37792.1]
  NCTC11293_04307 [VEG35965.1]
  NCTC11293_01976 (Pime_1) [VEG33668.1]
GT89
  NCTC11293_00916 [VEG32347.1]
GT119
  NCTC11293_02817 (Ftsw_2) [VEG34489.1]
  NCTC11293_00789 (Ftsw_1) [VEG32095.1]
CE1
  NCTC11293_00918 (Fbpc_3) [VEG32351.1]
  NCTC11293_05669 (Fbpc_8) [VEG37311.1]
  NCTC11293_04269 (Fbpc_7) [VEG35929.1]
  NCTC11293_00919 (Fbpc_4) [VEG32353.1]
  NCTC11293_00917 (Fbpc_2) [VEG32349.1]
  NCTC11293_02746 (Fbpc_6) [VEG34419.1]
CE4
  NCTC11293_00167 [VEG31151.1]
  NCTC11293_00199 [VEG31183.1]
CE5
  NCTC11293_03690 [VEG35353.1]
  NCTC11293_06014 (fragment) [VEG37692.1]
CE9
  NCTC11293_02645 (NagB) [VEG34321.1]
CE14
  NCTC11293_06084 (Mshb_1) [VEG37785.1]
  NCTC11293_06177 (Mshb_2) [VEG37939.1]
CEnc
  NCTC11293_04192 [VEG35853.1]
AA10+CBM12
  NCTC11293_03596 (GbpA) [VEG35259.1]
CBM48+GH13
  NCTC11293_01967 (GlgB) [VEG33659.1]
  NCTC11293_02859 (TreZ) [VEG34531.1]
  NCTC11293_02868 (GlgX) [VEG34540.1]
CBM50
  NCTC11293_06359 [VEG38265.1]
CBM50+CBM50
  NCTC11293_04298 [VEG35957.1]
  NCTC11293_02482 [VEG34163.1]